Organism: Gracilibacillus halotolerans. Proteins placed by automatic annotation (unreviewed entries).

Sub-pathway: (S)-dihydroorotate from bicarbonate
Step 1 of 3: carbamoyl-phosphate synthase (glutamine-hydrolyzing) (EC 6.3.5.5); glutaminase (EC 3.5.1.2). Genes: carA (GGQ92_000147, A0A841RBU6), carA (GGQ92_001926, A0A841RP14)
  hydrogencarbonate + L-glutamine + 2 ATP + H2O = carbamoyl phosphate + L-glutamate + 2 ADP + phosphate + 2 H(+) [RHEA:18633]
  L-glutamine + H2O = L-glutamate + NH4(+) [RHEA:15889]
Step 1 of 3: carbamoyl-phosphate synthase (glutamine-hydrolyzing) (EC 6.3.5.5); carbamoyl-phosphate synthase (ammonia) (EC 6.3.4.16). Genes: carB (GGQ92_000148, A0A841RFL7), carB (GGQ92_001925, A0A841RPN4)
  hydrogencarbonate + L-glutamine + 2 ATP + H2O = carbamoyl phosphate + L-glutamate + 2 ADP + phosphate + 2 H(+) [RHEA:18633]
  hydrogencarbonate + NH4(+) + 2 ATP = carbamoyl phosphate + 2 ADP + phosphate + 2 H(+) [RHEA:18029]
Step 2 of 3: aspartate carbamoyltransferase (EC 2.1.3.2). Genes: pyrB (GGQ92_000145, A0A841RKV5)
  carbamoyl phosphate + L-aspartate = N-carbamoyl-L-aspartate + phosphate + H(+) [RHEA:20013]
Step 3 of 3: dihydroorotase (EC 3.5.2.3). Genes: pyrC (GGQ92_000146, A0A841RFY7)
  (S)-dihydroorotate + H2O = N-carbamoyl-L-aspartate + H(+) [RHEA:24296]

Sub-pathway: orotate from (S)-dihydroorotate (NAD(+) route)
Step 1 of 1: dihydroorotate dehydrogenase (NAD(+)) (EC 1.3.1.14). Genes: pyrD (GGQ92_000150, A0A841RI98)
  (S)-dihydroorotate + NAD(+) = orotate + NADH + H(+) [RHEA:13513]
  (S)-dihydroorotate + A = orotate + AH2 [RHEA:18073]

Sub-pathway: UMP from orotate
Step 1 of 2: orotate phosphoribosyltransferase (EC 2.4.2.10). Genes: pyrE (GGQ92_000152, A0A841RJL5)
  orotidine 5'-phosphate + diphosphate = orotate + 5-phospho-alpha-D-ribose 1-diphosphate [RHEA:10380]
Step 2 of 2: orotidine-5'-phosphate decarboxylase (EC 4.1.1.23). Genes: pyrF (GGQ92_000151, A0A841RK88)
  orotidine 5'-phosphate + H(+) = UMP + CO2 [RHEA:11596]

Not placed at a step:
Other members. Genes: pyrK (GGQ92_000149, A0A841RH64)

Pathway: UMP biosynthesis via de novo pathway (pyrimidine metabolism) in Gracilibacillus halotolerans.
